Organism: Sphingosinithalassobacter tenebrarum zrk23, genome GCF_011057975.1 (Alphaproteobacteria); 5 of 11 orthologous groups of one pathway present.

- ThiC, 4-amino-2-methyl-5-hydroxymethylpyrimidine (HMP) synthase ThiC (COG0422; EC 4.1.99.17): G5C33_RS02015 (WP_165325678.1, 636 aa)
- ThiD, Hydroxymethylpyrimidine/phosphomethylpyrimidine kinase (COG0351; EC 2.7.1.49;EC 2.7.4.7): G5C33_RS18705 (WP_165328536.1, 399 aa)
- ThiE, Thiamine monophosphate synthase (COG0352; EC 2.5.1.3): G5C33_RS01260 (WP_228275154.1, 186 aa), G5C33_RS12555 (WP_206518556.1, 235 aa)
- ThiG, Thiazole synthase ThiGH, ThiG subunit (COG2022; EC 2.8.1.10): G5C33_RS16500 (WP_228275300.1, 270 aa)
- ThiL, Thiamine monophosphate kinase (COG0611; EC 2.7.4.16): G5C33_RS04835 (WP_165326179.1, 300 aa)
Not found in this genome: ThiS (COG2104), ThiI (COG0301), ThiH (COG1060), ThiM (COG2145), ThiN (COG1564), ThiR (COG1992)

Pathway or system: Thiamine biosynthesis.
